MapMan bin: Protein modification > glycosylation > N-linked glycosylation > complex N-glycan maturation > class-II glucosidase II heterodimer
Species: Arabidopsis thaliana
Database: MapMan bin assignment (MapMan store resource 532)
Identifier: 18.1.1.6.2
Parent bin: Protein modification > glycosylation > N-linked glycosylation > complex N-glycan maturation
Child terms with annotated genes: Protein modification > glycosylation > N-linked glycosylation > complex N-glycan maturation > class-II glucosidase II heterodimer > subunit alpha (1); Protein modification > glycosylation > N-linked glycosylation > complex N-glycan maturation > class-II glucosidase II heterodimer > subunit beta (1)

Protein modification > glycosylation > N-linked glycosylation > complex N-glycan maturation > class-II glucosidase II heterodimer > subunit alpha (1):
- RSW3 (Glycosyl hydrolases family 31 protein)

Protein modification > glycosylation > N-linked glycosylation > complex N-glycan maturation > class-II glucosidase II heterodimer > subunit beta (1):
- PSL4 (calmodulin-binding protein)
